A KEGG organism pathway
Organism: Streptomyces tubercidicus (Prokaryotes > Bacteria > Actinomycetota > Streptomyces)
The steps and any description are KEGG's general ones. This genome's genes are matched to them by orthology.

Reaction sequence 1 (genes listed for only part of it)
1) dTDP-4-oxo-6-deoxy-D-glucose => dTDP-3,4-dioxo-2,6-dideoxy-D-glucose. dTDP-4-oxo-6-deoxy-D-glucose <=> dTDP-3,4-dioxo-2,6-dideoxy-D-glucose + H2O (R05518, EC 4.2.1.159). Catalysed by dTDP-4-dehydro-6-deoxy-alpha-D-glucopyranose 2,3-dehydratase: STRTU_005105, STRTU_006735.
2) dTDP-3,4-dioxo-2,6-dideoxy-D-glucose => dTDP-4-oxo-2,6-dideoxy-D-glucose. dTDP-3,4-dioxo-2,6-dideoxy-D-glucose + NADPH + H+ <=> dTDP-4-oxo-2,6-dideoxy-D-glucose + NADP+ (R05526, EC 1.1.1.384). Catalysed by dTDP-3,4-didehydro-2,6-dideoxy-alpha-D-glucose 3-reductase: STRTU_006766.
3) dTDP-4-oxo-2,6-dideoxy-D-glucose => dTDP-4-oxo-2,3,6-trideoxy-D-glucose. dTDP-4-oxo-2,6-dideoxy-D-glucose + Reduced ferredoxin + H+ <=> dTDP-4-oxo-2,3,6-trideoxy-D-glucose + H2O + Oxidized ferredoxin (R08930, EC 4.2.1.164). Catalysed by dTDP-4-dehydro-2,6-dideoxy-D-glucose 3-dehydratase: rfbH (STRTU_006757).
4) dTDP-4-oxo-2,3,6-trideoxy-D-glucose => dTDP-4-amino-2,3,4,6-tetradeoxy-D-glucose. Reaction R08931. No gene is listed for this step.
5) dTDP-4-amino-2,3,4,6-tetradeoxy-D-glucose => dTDP-D-forosamine. Reaction R08932. No gene is listed for this step.

Reaction sequence 2 (genes listed for only part of it)
1) D-Glucose 1-phosphate => dTDP-glucose. dTTP + D-Glucose 1-phosphate <=> Diphosphate + dTDP-glucose (R02328, EC 2.7.7.24). Catalysed by glucose-1-phosphate thymidylyltransferase: rfbA (STRTU_005100), STRTU_006753.
2) dTDP-glucose => dTDP-4-oxo-6-deoxy-D-glucose. dTDP-glucose <=> dTDP-4-oxo-6-deoxy-D-glucose + H2O (R06513, EC 4.2.1.46). Catalysed by dTDP-glucose 4,6-dehydratase: rfbB (STRTU_005101), rfbB (STRTU_006754).
3) dTDP-4-oxo-6-deoxy-D-glucose => dTDP-4-dehydro-beta-L-rhamnose. Reaction R06514. No gene is listed for this step.
4) dTDP-4-dehydro-beta-L-rhamnose => dTDP-L-rhamnose. dTDP-L-rhamnose + NADP+ <=> dTDP-4-dehydro-beta-L-rhamnose + NADPH + H+ (R02777, EC 1.1.1.133). Catalysed by dTDP-4-dehydrorhamnose reductase: STRTU_000200.

Reaction sequence 3 (genes listed for only part of it)
1) dTDP-4-oxo-6-deoxy-D-glucose => dTDP-3,4-dioxo-2,6-dideoxy-D-glucose. Reaction R05518 (STRTU_005105, STRTU_006735), as in step 1 of reaction sequence 1.
2) dTDP-3,4-dioxo-2,6-dideoxy-D-glucose => dTDP-3-amino-2,3,6-trideoxy-4-keto-D-glucose. dTDP-3,4-dioxo-2,6-dideoxy-D-glucose + L-Glutamate <=> dTDP-3-amino-2,3,6-trideoxy-4-keto-D-glucose + 2-Oxoglutarate (R06631, EC 2.6.1.-). Catalysed by dTDP-3-amino-2,3,6-trideoxy-4-keto-D-glucose/dTDP-3-amino-3,4,6-trideoxy-alpha-D-glucose/dTDP-2,6-dideoxy-D-kanosamine transaminase: STRTU_005103.
3) dTDP-3-amino-2,3,6-trideoxy-4-keto-D-glucose => dTDP-3-N,N-dimethylamino-2,3,6-trideoxy-4-keto-D-glucose. Reaction R11045. No gene is listed for this step.
4) dTDP-3-N,N-dimethylamino-2,3,6-trideoxy-4-keto-D-glucose <=> dTDP-3-N,N-dimethylamino-4-oxo-2,3,6-trideoxy-L-allose (R11046, EC 5.1.3.-). Catalysed by 5-epimerase: STRTU_006750, STRTU_006761.
5) dTDP-3-N,N-dimethylamino-4-oxo-2,3,6-trideoxy-L-allose => dTDP-L-megosamine. Reaction R11047. No gene is listed for this step.

Further reactions
- dTDP-3-methyl-4-oxo-2,6-dideoxy-D-glucose <=> dTDP-3-methyl-4-oxo-2,6-dideoxy-L-allose (R08934, EC 5.1.3.-). Catalysed by 5-epimerase: STRTU_006750, STRTU_006761.
- dTDP-4-oxo-2,6-dideoxy-D-allose <=> dTDP-4-oxo-2,6-dideoxy-L-mannose (R06433, EC 5.1.3.-). Catalysed by 5-epimerase: STRTU_006750, STRTU_006761.
- dTDP-3-oxo-4,6-dideoxy-D-glucose => dTDP-3-amino-3,4,6-trideoxy-D-glucose. dTDP-3-oxo-4,6-dideoxy-D-glucose + L-Glutamate <=> dTDP-3-amino-3,4,6-trideoxy-D-glucose + 2-Oxoglutarate (R06426, EC 2.6.1.106). Catalysed by dTDP-3-amino-2,3,6-trideoxy-4-keto-D-glucose/dTDP-3-amino-3,4,6-trideoxy-alpha-D-glucose/dTDP-2,6-dideoxy-D-kanosamine transaminase: STRTU_005103.
- dTDP-3-oxo-2,6-dideoxy-D-glucose <=> dTDP-2,6-dideoxy-D-kanosamine (R08928). Catalysed by dTDP-3-amino-2,3,6-trideoxy-4-keto-D-glucose/dTDP-3-amino-3,4,6-trideoxy-alpha-D-glucose/dTDP-2,6-dideoxy-D-kanosamine transaminase: STRTU_005103.
- dTDP-6-deoxy-beta-L-talose <=> dTDP-L-rhamnose (R10279, EC 5.1.3.25). Catalysed by dTDP-L-rhamnose 4-epimerase: STRTU_001442.

Compounds on the reference map, across all species
D-Glucose 1-phosphate; dTDP-4-dehydro-beta-L-rhamnose; dTDP-glucose; dTDP-6-deoxy-beta-L-talose; dTDP-L-rhamnose; dTDP-4-amino-4,6-dideoxy-D-glucose; dTDP-D-glucuronate; dTDP-3,4-dioxo-2,6-dideoxy-D-glucose; dTDP-D-fucose; dTDP-4-dimethylamino-4,6-dideoxy-5-C-methyl-D-allose; dTDP-4-oxo-5-C-methyl-L-rhamnose; dTDP-4-amino-4,6-dideoxy-5-C-methyl-D-allose; dTDP-4-oxo-6-deoxy-D-glucose; dTDP-3-oxo-6-deoxy-D-glucose; dTDP-3-oxo-4,6-dideoxy-D-glucose; dTDP-3-amino-3,4,6-trideoxy-D-glucose; dTDP-D-desosamine; dTDP-6-deoxy-D-allose; dTDP-3-methyl-4-oxo-2,6-dideoxy-L-allose; dTDP-L-mycarose; Maltol; dTDP-L-megosamine; dTDP-L-olivose; dTDP-L-oleandrose; dTDP-4-oxo-2,6-dideoxy-D-glucose; dTDP-3-amino-3,6-dideoxy-D-glucose; dTDP-4-oxo-6-deoxy-D-allose; dTDP-4-oxo-2,6-dideoxy-L-mannose; dTDP-4-oxo-2,6-dideoxy-D-allose; dTDP-D-mycaminose; dTDP-3-amino-2,3,6-trideoxy-4-keto-D-glucose; dTDP-5-dimethyl-L-lyxose; dTDP-3-oxo-2,6-dideoxy-D-glucose; dTDP-2,6-dideoxy-D-kanosamine; dTDP-D-angolosamine; dTDP-4-oxo-2,3,6-trideoxy-D-glucose; dTDP-4-amino-2,3,4,6-tetradeoxy-D-glucose; dTDP-D-forosamine; dTDP-3-methyl-4-oxo-2,6-dideoxy-D-glucose; dTDP-3-amino-3,6-dideoxy-alpha-D-galactopyranose; dTDP-3-dimethylamino-3,6-dideoxy-alpha-D-galactopyranose; dTDP-3-dehydro-6-deoxy-alpha-D-galactopyranose; dTDP-3-acetamido-3,6-dideoxy-alpha-D-galactopyranose; dTDP-alpha-D-fucofuranose; dTDP-3-O-methyl-4-oxo-2,6-dideoxy-L-mannose; dTDP-3-N,N-dimethylamino-2,3,6-trideoxy-4-keto-D-glucose; dTDP-3-N,N-dimethylamino-4-oxo-2,3,6-trideoxy-L-allose; dTDP-4-hydroxyamino-4,6-dideoxy-alpha-D-glucose; dTDP-4-deoxy-4-thio-alpha-D-digitoxose; dTDP-3-O-methyl-beta-L-rhamnose; dTDP-4-oxo-alpha-D-xylose; dTDP-4-oxo-2-deoxy-alpha-D-pentos-2-ene; dTDP-4-oxo-2-deoxy-beta-L-xylose; dTDP-4-amino-2,4-dideoxy-beta-L-xylose; dTDP-4-methylamino-2,4-dideoxy-beta-L-xylose; dTDP-4-ethylamino-3-O-methyl-2,4-dideoxy-L-threo-pentopyranose; dTDP-3-methyl-4-oxo-alpha-D-ribopyranose; dTDP-madurosamine

This pathway is Polyketide sugar unit biosynthesis - Streptomyces tubercidicus.
KEGG pathway stud00523
Class: Metabolism > Metabolism of terpenoids and polyketides

Related pathways
- Novobiocin biosynthesis; Staurosporine biosynthesis; Amino sugar and nucleotide sugar metabolism; Streptomycin biosynthesis; Biosynthesis of enediyne antibiotics
